# RNA polymerase - Bradyrhizobium ottawaense
KEGG pathway bot03020
Organism: Bradyrhizobium ottawaense (Prokaryotes > Bacteria > Alphaproteobacteria > Bradyrhizobium)
The steps and any description are KEGG's general ones. This genome's genes are matched to them by orthology.
Class: Genetic Information Processing > Transcription

Genes
  rpoB (CIT37_27280): DNA-directed RNA polymerase subunit beta [K03043; EC 2.7.7.6]
  rpoC (CIT37_27285): DNA-directed RNA polymerase subunit beta' [K03046; EC 2.7.7.6]
  CIT37_27455: DNA-directed RNA polymerase subunit alpha [K03040; EC 2.7.7.6]
  rpoZ (CIT37_28775): DNA-directed RNA polymerase subunit omega [K03060; EC 2.7.7.6]
